panAsp_v2_187_50_1385 (panAsp-GEM): Fatty acid degradation
Organism: Aspergillus oryzae
9 reactions and 4 genes.

- free fatty acids + oxygen + [Reduced NADPH---hemoprotein reductase] -> H2O + [Oxidized NADPH---hemoprotein reductase] + omega-Hydroxy fatty acid in the cytoplasm. fatty acid,[reduced NADPH---hemoprotein reductase]:oxygen oxidoreductase (omega-hydroxylating) (EC 1.14.14.177, 1.14.14.80), encoded by cluster_2001 or cluster_3529. Added from OtherAsp via addRxnsAndMets()
- free fatty acids + oxygen + [Reduced NADPH---hemoprotein reductase] -> H2O + [Oxidized NADPH---hemoprotein reductase] + alpha-Hydroxy fatty acid in the cytoplasm. fatty acid,reduced-flaboprotein:oxygen oxidoreductase (RH-hydroxylating or -epoxidizing) (EC 1.14.14.1), encoded by cluster_2081. Added from OtherAsp via addRxnsAndMets()
- crotonoyl-CoA + FADH2 -> FAD + butyryl-CoA in the peroxisome. butanoyl-CoA:electron-transfer flavoprotein 2,3-oxidoreductase (EC 1.3.3.6, 1.3.8.1, 1.3.8.7, 1.3.99.-), encoded by cluster_9603. Added from OtherAsp via addRxnsAndMets()
- FADH2 + trans-hexadec-2-enoyl-CoA -> FAD + palmitoyl-CoA in the peroxisome. palmitoyl-CoA:electron-transfer flavoprotein 2,3-oxidoreductase (EC 1.3.3.6, 1.3.8.7, 1.3.8.8, 1.3.8.9), encoded by cluster_9603. Added from OtherAsp via addRxnsAndMets()
- FADH2 + trans-oct-2-enoyl-CoA -> FAD + octanoyl-CoA in the peroxisome. octanoyl-CoA:electron-transfer flavoprotein 2-oxidoreductase (EC 1.3.3.6, 1.3.8.7, 1.3.8.8, 1.3.99.-), encoded by cluster_9603. Added from OtherAsp via addRxnsAndMets()
- FADH2 + trans-dodec-2-enoyl-CoA -> FAD + lauroyl-CoA in the peroxisome. lauroyl-CoA:electron-transfer flavoprotein 2,3-oxidoreductase (EC 1.3.3.6, 1.3.8.7, 1.3.8.8, 1.3.99.-), encoded by cluster_9603. Added from OtherAsp via addRxnsAndMets()
- FADH2 + trans-tetradec-2-enoyl-CoA -> FAD + myristoyl-CoA in the peroxisome. tetradecanoyl-CoA:electron-transfer flavoprotein 2,3-oxidoreductase (EC 1.3.3.6, 1.3.8.7, 1.3.8.8, 1.3.8.9), encoded by cluster_9603. Added from OtherAsp via addRxnsAndMets()
- FADH2 + trans-hex-2-enoyl-CoA -> FAD + hexanoyl-CoA in the peroxisome. hexanoyl-CoA:electron-transfer flavoprotein 2,3-oxidoreductase (EC 1.3.3.6, 1.3.8.1, 1.3.8.5, 1.3.8.7), encoded by cluster_9603. Added from OtherAsp via addRxnsAndMets()
- FADH2 + trans-dec-2-enoyl-CoA -> FAD + decanoyl-CoA in the peroxisome. decanoyl-CoA:electron-transfer flavoprotein 2,3-oxidoreductase (EC 1.3.3.6, 1.3.8.7, 1.3.8.8, 1.3.99.-), encoded by cluster_9603. Added from OtherAsp via addRxnsAndMets()